Isopentenyl diphosphate biosynthesis via mevalonate pathway in Lupinus albus

Class: Isoprenoid biosynthesis. Proteins placed by automatic annotation (unreviewed entries).

Sub-pathway: isopentenyl diphosphate from (R)-mevalonate
Step 1 of 3: mevalonate kinase (EC 2.7.1.36). Genes: Lalb_Chr04g0260811 (A0A6A4QQY6)
  (R)-mevalonate + ATP = (R)-5-phosphomevalonate + ADP + H(+) [RHEA:17065]

Not placed at a step:
Other members. Genes: Lalb_Chr11g0066741 (A0A6A4PRH8), Lalb_Chr06g0176621 (A0A6A4QGH3)
